Histidine metabolism in Meiothermus cerbereus DSM 11376
Subsystem of EMBL GEMs Meiothermus cerbereus DSM 11376, a genome-scale metabolic model of Meiothermus cerbereus DSM 11376. It holds 14 reactions and 15 genes.
The model file names no subsystems; reactions are grouped by the subsystem or pathway that their identifiers have in BiGG, VMH, KEGG or MetaCyc, so a group may be only a fragment of its pathway.

reaction | equation | compartment | EC | gene rule | PMID
1-(5-phosphoribosyl)-5-[(5-phosphoribosylamino)methylideneamino)imidazole-4-carboxamide isomerase | 1-(5-Phosphoribosyl)-5-[(5-phosphoribosylamino)methylideneamino]imidazole-4-carboxamide <=> 5-[(5-phospho-1-deoxyribulos-1-ylamino)methylideneamino]-1-(5-phosphoribosyl)imidazole-4-carboxamide | cytosol | 5.3.1.16 | WP_027875975.1 | -
Imidazole-glycerol-3-phosphate synthase | L-Glutamine + 5-[(5-phospho-1-deoxyribulos-1-ylamino)methylideneamino]-1-(5-phosphoribosyl)imidazole-4-carboxamide => 5-Amino-1-(5-Phospho-D-ribosyl)imidazole-4-carboxamide + D-erythro-1-(Imidazol-4-yl)glycerol 3-phosphate + L-Glutamate + H+ | cytosol | 4.1.3.- | WP_027877179.1 or WP_051529292.1 or (WP_027877179.1 and WP_051529292.1) | -
Imidazoleglycerol-phosphate dehydratase | D-erythro-1-(Imidazol-4-yl)glycerol 3-phosphate => H2O + 3-(Imidazol-4-yl)-2-oxopropyl phosphate | cytosol | 4.2.1.19 | WP_027877178.1 | -
Histidinol-phosphate transaminase | L-Glutamate + 3-(Imidazol-4-yl)-2-oxopropyl phosphate => 2-Oxoglutarate + L-Histidinol phosphate | cytosol | 2.6.1.9 | WP_027877177.1 | -
Histidinol-phosphatase | H2O + L-Histidinol phosphate => L-Histidinol + Phosphate | cytosol | 3.1.3.15 | WP_027876162.1 or WP_027877060.1 | -
Histidinol dehydrogenase | H2O + L-Histidinol + 2 NAD+ => 3 H+ + L-Histidine + 2 NADH | cytosol | 1.1.1.23 | WP_027876053.1 | -
Histidase r | L-Histidine => Ammonium + Urocanate | cytosol | 4.3.1.3 | WP_027876170.1 | -
Urocanase | H2O + Urocanate => 4-Imidazolone-5-propanoate | cytosol | 4.2.1.49 | WP_027876169.1 | -
Imidazolonepropionase | H2O + 4-Imidazolone-5-propanoate => H+ + N-Formimidoyl-L-glutamate | cytosol | 3.5.2.7 | WP_027876168.1 | -
FORGLUIH | 2 H+ + H2O + N-Formimidoyl-L-glutamate => Ammonia + N-Formyl-L-glutamate | cytosol | 3.5.3.13 | - | -
N-Formyl-L-glutamate amidohydrolase | H2O + N-Formyl-L-glutamate => Formate + L-Glutamate + 2 H+ | cytosol | 3.5.1.68 | - | -
Phosphoribosylpyrophosphate synthetase | ATP + Alpha-D-Ribose 5-phosphate <=> AMP + H+ + 5-Phospho-alpha-D-ribose 1-diphosphate | cytosol | 2.7.6.1 | WP_027876263.1 or WP_027877698.1 | -
ATP phosphoribosyltransferase | ATP + 5-Phospho-alpha-D-ribose 1-diphosphate => Diphosphate + 1-(5-Phosphoribosyl)-ATP | cytosol | 2.4.2.17 | WP_027876367.1 | -
Phosphoribosyl-ATP pyrophosphatase | H2O + 1-(5-Phosphoribosyl)-ATP => H+ + Diphosphate + 1-(5-Phosphoribosyl)-AMP | cytosol | 3.6.1.31 | WP_027876525.1 | -

Genes: WP_027876367.1, WP_027876170.1, WP_027876053.1, WP_027876162.1, WP_027877060.1, WP_027877177.1, WP_027877179.1, WP_051529292.1, WP_027877178.1, WP_027876168.1, WP_027876525.1, WP_027875975.1, WP_027876263.1, WP_027877698.1, WP_027876169.1